Multi-process regulation > UPR (Unfolded Protein Response) signalling > IRE1-bZIP60 pathway > transcription factor (bZIP60)
Avicennia marina, MapMan bin assignment (PLAZA 5.0)

Identifier: 27.11.1.2
Parent bin: Multi-process regulation > UPR (Unfolded Protein Response) signalling > IRE1-bZIP60 pathway

Genes assigned to this bin (2):
- MSTRG.24524
- MSTRG.22076
